FAD biosynthesis in Flavobacterium fluviale

Class: Cofactor biosynthesis. Proteins placed by automatic annotation (unreviewed entries).

Sub-pathway: FAD from FMN
Step 1 of 1: FAD synthase (EC 2.7.7.2); riboflavin kinase (EC 2.7.1.26). Genes: HYN86_03660 (A0A344LPA2)
  FMN + ATP + H(+) = FAD + diphosphate [RHEA:17237]
  riboflavin + ATP = FMN + ADP + H(+) [RHEA:14357]
